One subsystem of EMBL GEMs Pararhizobium antarcticum 59, a genome-scale metabolic model of Pararhizobium antarcticum 59: 62 reactions and 99 genes.
The model file names no subsystems; reactions are grouped by the subsystem or pathway that their identifiers have in BiGG, VMH, KEGG or MetaCyc, so a group may be only a fragment of its pathway.

- H+ [extracellular space] + 2-Phosphoglycolate [extracellular space] ⇌ 2-Phosphoglycolate [cytosol] + H+ [cytosol]. 2 Phosphoglycolate transport inout via proton symport, no gene assigned.
- 3'-AMP [extracellular space] + H+ [extracellular space] ⇌ H+ [cytosol] + 3'-AMP [cytosol]. 3  AMP transport inout via proton symport, no gene assigned.
- 3'-cmp [extracellular space] + H+ [extracellular space] ⇌ H+ [cytosol] + 3'-cmp [cytosol]. 3  CMP transport in via proton symport, no gene assigned.
- 3'-GMP [extracellular space] + H+ [extracellular space] ⇌ H+ [cytosol] + 3'-GMP [cytosol]. Guanosine 3  phsophate transport inout via proton symport, no gene assigned.
- 3'-UMP [extracellular space] + H+ [extracellular space] ⇌ H+ [cytosol] + 3'-UMP [cytosol]. 3  UMP transport in via proton symport, no gene assigned.
- 4-Hydroxy-L-threonine [extracellular space] ⇌ 4-Hydroxy-L-threonine [periplasm]. 4-hydroxy-L-threonine transport, encoded by WP_071835689.1.
- ATP [cytosol] + H2O [cytosol] + L-Alanine [extracellular space] → ADP [cytosol] + L-Alanine [cytosol] + H+ [cytosol] + Phosphate [cytosol]. L-alanine transport via ABC system, encoded by WP_071832646.1 and WP_071832647.1 and WP_071832649.1 and WP_071833704.1 and WP_071834500.1.
- ATP [cytosol] + H2O [cytosol] + L-Arabinose [extracellular space] → ADP [cytosol] + L-Arabinose [cytosol] + H+ [cytosol] + Phosphate [cytosol]. L-arabinose transport via ABC system (EC 3.6.3.17), encoded by WP_071830977.1 and WP_071830978.1 and WP_071830979.1.
- L-Asparagine [extracellular space] + H+ [extracellular space] ⇌ L-Asparagine [cytosol] + H+ [cytosol]. L asparagine reversible transport via proton symport, no gene assigned.
- ATP [cytosol] + Calcium [cytosol] + H2O [cytosol] → ADP [cytosol] + H+ [cytosol] + Phosphate [cytosol] + Calcium [extracellular space]. Calcium efflux  via ABC system (EC 3.6.3, 3.6.3.8), encoded by WP_071832160.1.
- ATP [cytosol] + Cadmium [cytosol] + H2O [cytosol] → ADP [cytosol] + H+ [cytosol] + Phosphate [cytosol] + Cadmium [extracellular space]. Cadmium transport out via ABC system (EC 3.6.3.46), encoded by WP_071832162.1.
- ATP [cytosol] + H2O [cytosol] + Choline sulfate [extracellular space] → ADP [cytosol] + H+ [cytosol] + Phosphate [cytosol] + Choline sulfate [cytosol]. Choline sulfate transport in via ABC system, no gene assigned.
- Citrate [extracellular space] + H+ [extracellular space] + Nickel [extracellular space] → Citrate [cytosol] + H+ [cytosol] + Nickel [cytosol]. Citrate transport in via Ni complex, no gene assigned.
- Co2+ [cytosol] ⇌ Co2+ [extracellular space]. Cobalt (Co+2) transport via diffusion (extracellular to cytoplasm), encoded by WP_087149358.1.
- H+ [extracellular space] + Chromate [cytosol] → H+ [cytosol] + Chromate [extracellular space]. Chromate transport out via proton antiport, no gene assigned.
- ATP [cytosol] + Cu2+ [cytosol] + H2O [cytosol] → ADP [cytosol] + H+ [cytosol] + Phosphate [cytosol] + Cu2+ [extracellular space]. Copper export via ATPase (EC 3.6.3.4), encoded by WP_071831576.1.
- H+ [extracellular space] + Dextrin [extracellular space] → H+ [cytosol] + Dextrin [cytosol]. Dextrin transport in via proton symport, no gene assigned.
- 1-deoxy-D-xylulose [extracellular space] ⇌ 1-deoxy-D-xylulose [periplasm]. 1-deoxy-d-xyluose transport, encoded by WP_071835689.1.
- ATP [cytosol] + H2O [cytosol] + Fe2+ [extracellular space] → ADP [cytosol] + Fe2+ [cytosol] + H+ [cytosol] + Phosphate [cytosol]. Iron (II) transport via ABC system, encoded by WP_071835282.1.
- Phosphoenolpyruvate [cytosol] + D-Fructose [extracellular space] → D-Fructose 1-phosphate [cytosol] + Pyruvate [cytosol]. D-fructose transport via PEP:Pyr PTS, encoded by WP_071835582.1 or (WP_071832506.1 and WP_071835402.1 and WP_071835582.1).
- ATP [cytosol] + H2O [cytosol] + D-Galactose [extracellular space] → ADP [cytosol] + D-Galactose [cytosol] + H+ [cytosol] + Phosphate [cytosol]. D-galactose transport via ABC system (EC 3.6.3.17), encoded by WP_071830896.1 and WP_071830898.1 and WP_071834831.1.
- D-Galactonate [extracellular space] + H+ [extracellular space] ⇌ D-Galactonate [cytosol] + H+ [cytosol]. D-galactonate transport via proton symport, reversible, no gene assigned.
- H+ [extracellular space] + D Galactarate [extracellular space] → H+ [cytosol] + D Galactarate [cytosol]. Galactarate transport in via proton symport, no gene assigned.
- Phosphoenolpyruvate [cytosol] + Galactitol [extracellular space] → Galactitol 1-phosphate [cytosol] + Pyruvate [cytosol]. Galactitol transport via PEP:Pyr PTS, no gene assigned.
- ATP [cytosol] + H2O [cytosol] + D-Glucose [extracellular space] → ADP [cytosol] + D-Glucose [cytosol] + H+ [cytosol] + Phosphate [cytosol]. D-glucose transport via ABC system (EC 3.6.3.17), encoded by (WP_071830896.1 and WP_071830898.1 and WP_071834831.1) or (WP_071831907.1 and WP_071832205.1 and WP_071832902.1).
- ATP [cytosol] + H2O [cytosol] + L-Glutamine [extracellular space] → ADP [cytosol] + L-Glutamine [cytosol] + H+ [cytosol] + Phosphate [cytosol]. L-glutamine transport via ABC system (EC 3.6.3.21), encoded by (WP_071833531.1 and WP_071833533.1 and WP_071834273.1) or (WP_071833726.1 and WP_071833850.1 and WP_071833852.1) or (WP_071833851.1 and WP_071833852.1 and WP_071834275.1 and WP_071834276.1).
- ATP [cytosol] + H2O [cytosol] + L-Glutamate [extracellular space] → ADP [cytosol] + L-Glutamate [cytosol] + H+ [cytosol] + Phosphate [cytosol]. L-glutamate transport via ABC system (EC 3.6.3.21), encoded by WP_071831934.1 and WP_071833852.1.
- ATP [cytosol] + H2O [cytosol] + Glycine [periplasm] → ADP [cytosol] + Glycine [cytosol] + H+ [cytosol] + Phosphate [cytosol]. Glycine transport via ABC system, encoded by (WP_071835829.1 and WP_071835830.1 and WP_071835831.1 and WP_071835832.1) or (WP_071833704.1 and WP_071833705.1 and WP_071833706.1 and WP_071833707.1 and WP_071833747.1).
- Glycine betaine [extracellular space] + H+ [extracellular space] ⇌ Glycine betaine [cytosol] + H+ [cytosol]. Glycine betaine transport via proton symport, reversible, encoded by WP_083531303.1.
- ATP [cytosol] + H2O [cytosol] + Glycerol 3-phosphate [extracellular space] → ADP [cytosol] + Glycerol 3-phosphate [cytosol] + H+ [cytosol] + Phosphate [cytosol]. Sn-Glycerol 3-phosphate transport via ABC system (EC 3.6.3.20), encoded by (WP_071830898.1 and WP_071834379.1 and WP_071835744.1) or (WP_071830895.1 and WP_071830897.1 and WP_071834379.1 and WP_071834830.1) or (WP_071831882.1 and WP_071831883.1 and WP_071831884.1 and WP_071831885.1).
- H+ [periplasm] + Hexadecanoate (n-C16:0) [periplasm] → H+ [cytosol] + Hexadecanoate (n-C16:0) [cytosol]. Hexadecanoate transport via proton symport, encoded by WP_071833492.1.
- ATP [cytosol] + H2O [cytosol] + L-Isoleucine [extracellular space] → ADP [cytosol] + H+ [cytosol] + L-Isoleucine [cytosol] + Phosphate [cytosol]. L-isoleucine transport via ABC system, encoded by WP_071832646.1 and WP_071832647.1 and WP_071832649.1 and WP_071833704.1 and WP_071834500.1.
- H+ [extracellular space] + Myo-Inositol [extracellular space] ⇌ H+ [cytosol] + Myo-Inositol [cytosol]. Inositol transport in via proton symport, no gene assigned.
- ATP [cytosol] + H2O [cytosol] + L-Leucine [extracellular space] → ADP [cytosol] + H+ [cytosol] + L-Leucine [cytosol] + Phosphate [cytosol]. L-leucine transport via ABC system, encoded by WP_071832646.1 and WP_071832647.1 and WP_071832649.1 and WP_071833704.1 and WP_071834500.1.
- L-Lysine [cytosol] + H+ [extracellular space] → H+ [cytosol] + L-Lysine [extracellular space]. L lysine transport out via proton antiport reversible, encoded by WP_071835632.1.
- ATP [cytosol] + H2O [cytosol] + Maltose [extracellular space] → ADP [cytosol] + H+ [cytosol] + Maltose [cytosol] + Phosphate [cytosol]. Maltose transport via ABC system (EC 3.6.3.19), encoded by (WP_071830896.1 and WP_071830898.1 and WP_071834831.1) or (WP_071831907.1 and WP_071832205.1 and WP_071832902.1).
- ATP [cytosol] + H2O [cytosol] + Maltoheptaose [extracellular space] → ADP [cytosol] + H+ [cytosol] + Maltoheptaose [cytosol] + Phosphate [cytosol]. MALTHPabc, encoded by WP_071831907.1 and WP_071832205.1 and WP_071832902.1.
- ATP [cytosol] + H2O [cytosol] + Maltotriose [extracellular space] → ADP [cytosol] + H+ [cytosol] + Maltotriose [cytosol] + Phosphate [cytosol]. Maltotriose transport via ABC system (EC 3.6.3), encoded by WP_071830896.1 and WP_071830898.1 and WP_071834831.1.
- ATP [cytosol] + H2O [cytosol] + Mannotetraose [extracellular space] → ADP [cytosol] + H+ [cytosol] + Phosphate [cytosol] + Mannotetraose [cytosol]. Mannotetraose transport via ABC transporter, no gene assigned.
- ATP [cytosol] + H2O [cytosol] + Melibiose [extracellular space] → ADP [cytosol] + H+ [cytosol] + Melibiose [cytosol] + Phosphate [cytosol]. Melibiose transport via ABC system (import), encoded by WP_071830896.1 and WP_071830898.1 and WP_071834831.1.
- Magnesium [extracellular space] → Magnesium [cytosol]. Magnesium transport in/out via permease (no H+), encoded by WP_071832804.1 or WP_087149358.1.
- Nitrite [cytosol] + Nitrate [extracellular space] → Nitrate [cytosol] + Nitrite [extracellular space]. Nitrate transport in via nitrite antiport, encoded by WP_087149253.1.
- H+ [periplasm] + Undecaprenyl diphosphate galactose-rhamnose-mannose-abequose-acetyl [cytosol] → H+ [cytosol] + Undecaprenyl diphosphate galactose-rhamnose-mannose-abequose-acetyl [periplasm]. O-antigen unit (O5) translocase, no gene assigned.
- Undecaprenyl diphosphate galactose-rhamnose-mannose-abequose-acetyl [periplasm] → Undecaprenyl diphosphate galactose-rhamnose-mannose-abequose-acetyl [extracellular space]. O-antigen unit (O5) translocase, no gene assigned.
- Phthiocerol dimycocerosate A (Mtb) [cytosol] → Phthiocerol dimycocerosate A (Mtb) [extracellular space]. Pdima translocase, no gene assigned.
- ATP [cytosol] + H2O [cytosol] + Phosphate [extracellular space] → ADP [cytosol] + H+ [cytosol] + 2 Phosphate [cytosol]. Phosphate transport via ABC system (EC 3.6.3.27), encoded by WP_071834461.1 or (WP_071834461.1 and WP_071834462.1 and WP_071834463.1 and WP_071834464.1).
- 3 Sodium [extracellular space] + Phosphate [extracellular space] → 3 Sodium [cytosol] + Phosphate [cytosol]. Phosphate transport in/out via three Na+ symporter, encoded by WP_071831829.1.
- ATP [cytosol] + H2O [cytosol] + Putrescine [extracellular space] → ADP [cytosol] + H+ [cytosol] + Phosphate [cytosol] + Putrescine [cytosol]. Putrescine transport via ABC system (EC 3.6.3.31), encoded by (WP_071831990.1 and WP_071831991.1 and WP_071831993.1 and WP_071833660.1) or (WP_071832277.1 and WP_071832278.1 and WP_071832279.1 and WP_071832339.1) or (WP_071834248.1 and WP_071834836.1 and WP_071835227.1 and WP_071835228.1) or (WP_071834323.1 and WP_071835228.1 and WP_071835229.1 and WP_071835235.1).
- Putrescine [cytosol] + Agmatine [periplasm] ⇌ Agmatine [cytosol] + Putrescine [periplasm]. Agmatine/putrescine antiporter (periplasm), no gene assigned.
- ATP [cytosol] + H2O [cytosol] + D-Ribose [extracellular space] → ADP [cytosol] + H+ [cytosol] + Phosphate [cytosol] + D-Ribose [cytosol]. D-ribose transport via ABC system (EC 3.6.3.17), encoded by (WP_071831907.1 and WP_071832205.1 and WP_071832902.1) or (WP_071831837.1 and WP_071831838.1 and WP_071831839.1 and WP_071831840.1).
- ATP [cytosol] + H2O [cytosol] + L-Rhamnose [extracellular space] → ADP [cytosol] + H+ [cytosol] + Phosphate [cytosol] + L-Rhamnose [cytosol]. L-rhamnose transport (ATP-dependent), encoded by WP_071831122.1 and WP_071831123.1 and WP_071835026.1 and WP_071835027.1 and WP_071835028.1.
- ATP [cytosol] + H2O [cytosol] + L-Serine [periplasm] → ADP [cytosol] + H+ [cytosol] + Phosphate [cytosol] + L-Serine [cytosol]. L-serine transport via ABC system (periplasm), encoded by WP_071833704.1 and WP_071833705.1 and WP_071833706.1 and WP_071833707.1 and WP_071833747.1.
- H+ [extracellular space] + Shikimate [extracellular space] ⇌ H+ [cytosol] + Shikimate [cytosol]. SKMt2, encoded by WP_071833066.1.
- H+ [extracellular space] + Sulfate [extracellular space] → H+ [cytosol] + Sulfate [cytosol]. Sulfate transport in via proton symport, encoded by WP_071834458.1.
- ATP [cytosol] + H2O [cytosol] + Spermidine [extracellular space] → ADP [cytosol] + H+ [cytosol] + Phosphate [cytosol] + Spermidine [cytosol]. Spermidine transport via ABC system (EC 3.6.3.31), encoded by (WP_071831990.1 and WP_071831991.1 and WP_071831993.1 and WP_071833660.1) or (WP_071834248.1 and WP_071834836.1 and WP_071835227.1 and WP_071835228.1) or (WP_071834323.1 and WP_071835228.1 and WP_071835229.1 and WP_071835235.1).
- Sulfur [extracellular space] ⇌ Sulfur [cytosol]. Sulfur diffusion, spontaneous (no gene).
- ATP [cytosol] + H2O [cytosol] + Sucrose [periplasm] → ADP [cytosol] + H+ [cytosol] + Phosphate [cytosol] + Sucrose [cytosol]. Sucrose ABC transporter (periplasm), encoded by WP_071833761.1 and WP_071833762.1 and WP_071833763.1 and WP_071834833.1.
- ATP [cytosol] + H2O [cytosol] + Thiamin [extracellular space] → ADP [cytosol] + H+ [cytosol] + Phosphate [cytosol] + Thiamin [cytosol]. Thiamine transport via ABC system, encoded by WP_071831954.1 and WP_071831955.1 and WP_083531077.1.
- ATP [cytosol] + H2O [cytosol] + Trehalose [extracellular space] → ADP [cytosol] + H+ [cytosol] + Phosphate [cytosol] + Trehalose [cytosol]. Trehalose  transport via ABC system, encoded by WP_071831907.1 and WP_071832205.1 and WP_071832902.1.
- Phosphoenolpyruvate [cytosol] + Trehalose [extracellular space] → Pyruvate [cytosol] + Alpha,alpha'-Trehalose 6-phosphate [cytosol]. Trehalose transport via PEP:Pyr PTS (EC 2.7.1.69), no gene assigned.
- ATP [cytosol] + H2O [cytosol] + L-Valine [extracellular space] → ADP [cytosol] + H+ [cytosol] + Phosphate [cytosol] + L-Valine [cytosol]. L-valine transport via ABC system, encoded by WP_071832646.1 and WP_071832647.1 and WP_071832649.1 and WP_071833704.1 and WP_071834500.1.
- ATP [cytosol] + H2O [cytosol] + D-Xylose [extracellular space] → ADP [cytosol] + H+ [cytosol] + Phosphate [cytosol] + D-Xylose [cytosol]. D-xylose transport via ABC system, encoded by (WP_071831907.1 and WP_071832205.1 and WP_071832902.1) or (WP_071832488.1 and WP_071833718.1 and WP_071833949.1) or (WP_071833240.1 and WP_071833241.1 and WP_071833247.1).

Genes: WP_071835689.1, WP_071832646.1, WP_071832647.1, WP_071832649.1, WP_071833704.1, WP_071834500.1, WP_071830977.1, WP_071830978.1, WP_071830979.1, WP_071832160.1, WP_071832162.1, WP_087149358.1, WP_071831576.1, WP_071835282.1, WP_071835582.1, WP_071832506.1, WP_071835402.1, WP_071830896.1, WP_071830898.1, WP_071834831.1, WP_071831907.1, WP_071832205.1, WP_071832902.1, WP_071833531.1, WP_071833533.1, WP_071834273.1, WP_071833726.1, WP_071833850.1, WP_071833852.1, WP_071833851.1, WP_071834275.1, WP_071834276.1, WP_071831934.1, WP_071835829.1, WP_071835830.1, WP_071835831.1, WP_071835832.1, WP_071833705.1, WP_071833706.1, WP_071833707.1, WP_071833747.1, WP_083531303.1, WP_071834379.1, WP_071835744.1, WP_071830895.1, WP_071830897.1, WP_071834830.1, WP_071831882.1, WP_071831883.1, WP_071831884.1, WP_071831885.1, WP_071833492.1, WP_071835632.1, WP_071832804.1, WP_087149253.1, WP_071834461.1, WP_071834462.1, WP_071834463.1, WP_071834464.1, WP_071831829.1, WP_071831990.1, WP_071831991.1, WP_071831993.1, WP_071833660.1, WP_071832277.1, WP_071832278.1, WP_071832279.1, WP_071832339.1, WP_071834248.1, WP_071834836.1, WP_071835227.1, WP_071835228.1, WP_071834323.1, WP_071835229.1, WP_071835235.1, WP_071831837.1, WP_071831838.1, WP_071831839.1, WP_071831840.1, WP_071831122.1, WP_071831123.1, WP_071835026.1, WP_071835027.1, WP_071835028.1, WP_071833066.1, WP_071834458.1, WP_071833761.1, WP_071833762.1, WP_071833763.1, WP_071834833.1, WP_071831954.1, WP_071831955.1, WP_083531077.1, WP_071832488.1, WP_071833718.1, WP_071833949.1, WP_071833240.1, WP_071833241.1, WP_071833247.1

Subsystem: Transport